# Amino acid metabolism > amino acid degradation > methionine > methionine gamma-lyase

Organism: Chenopodium quinoa
Source: MapMan bin assignment (MapMan store resource 546)

Genes assigned to this bin (2):
- aur62007054-ra
- aur62019918-ra

Identifier: 4.6.9.1
Parent bin: Amino acid metabolism > amino acid degradation > methionine
